# External stimuli response > virus > virus infection > resistance factor (BTR1)

Organism: Brachypodium distachyon
Source: MapMan bin assignment (PLAZA 5.0)

Genes assigned to this bin (2):
- LOC100842554 (protein BTR1)
- LOC100827556 (protein BTR1)

Identifier: 26.11.3.2
Parent bin: External stimuli response > virus > virus infection
